A KEGG organism pathway
Organism: Exiguobacterium sibiricum (Prokaryotes > Bacteria > Bacilli > Exiguobacterium)
The steps and any description are KEGG's general ones. This genome's genes are matched to them by orthology.

[Reactions]
  3-Oxo-OPC8-CoA => OPC6-CoA. OPC6-CoA + Acetyl-CoA <=> CoA + 3-Oxo-OPC8-CoA (R07891, EC 2.3.1.16). Catalysed by acetyl-CoA acyltransferase: Exig_2353.
  3-Oxo-OPC6-CoA => OPC4-CoA. OPC4-CoA + Acetyl-CoA <=> CoA + 3-Oxo-OPC6-CoA (R07895, EC 2.3.1.16). Catalysed by acetyl-CoA acyltransferase: Exig_2353.
  3-Oxo-OPC4-CoA => (+)-7-Isojasmonic acid CoA. (+)-7-Isojasmonic acid CoA + Acetyl-CoA <=> CoA + 3-Oxo-OPC4-CoA (R07899, EC 2.3.1.16). Catalysed by acetyl-CoA acyltransferase: Exig_2353.

Name of this pathway: alpha-Linolenic acid metabolism - Exiguobacterium sibiricum
KEGG pathway esi00592
Class: Metabolism > Lipid metabolism
